MapMan bin: DNA damage response > base excision repair (BER)
Species: Actinidia chinensis
Database: MapMan bin assignment (PLAZA 5.0)
Identifier: 14.5
Parent bin: DNA damage response
Child terms with annotated genes: DNA damage response > base excision repair (BER) > formamidopyrimidine-DNA glycosylase (FPG1) (2); DNA damage response > base excision repair (BER) > apurinic/apyrimidinic (AP) endonuclease activities (3); DNA damage response > base excision repair (BER) > bifunctional glycosylase-lyase and endonuclease (NTH) (1); DNA damage response > base excision repair (BER) > oxoguanine DNA glycosylase (OGG1) (1); DNA damage response > base excision repair (BER) > methyladenine-DNA glycosylase (MAG) (1); DNA damage response > base excision repair (BER) > bifunctional DNA glycosylase/lyase (ROS1) (1); DNA damage response > base excision repair (BER) > DNA repair protein (XRCC1) (1); DNA damage response > base excision repair (BER) > flap structure-specific endonuclease (FEN1) (2); DNA damage response > base excision repair (BER) > uracil repair DNA glycosylase (UNG) (1)

DNA damage response > base excision repair (BER) > formamidopyrimidine-DNA glycosylase (FPG1) (2):
- Actinidia08958
- Actinidia08791

DNA damage response > base excision repair (BER) > apurinic/apyrimidinic (AP) endonuclease activities (3):
- Actinidia36777
- Actinidia22973
- Actinidia09295

DNA damage response > base excision repair (BER) > bifunctional glycosylase-lyase and endonuclease (NTH) (1):
Actinidia39855

DNA damage response > base excision repair (BER) > oxoguanine DNA glycosylase (OGG1) (1):
Actinidia03419

DNA damage response > base excision repair (BER) > methyladenine-DNA glycosylase (MAG) (1):
- Actinidia38590

DNA damage response > base excision repair (BER) > bifunctional DNA glycosylase/lyase (ROS1) (1):
Actinidia06708

DNA damage response > base excision repair (BER) > DNA repair protein (XRCC1) (1):
- Actinidia15825

DNA damage response > base excision repair (BER) > flap structure-specific endonuclease (FEN1) (2):
Actinidia11698, Actinidia17731

DNA damage response > base excision repair (BER) > uracil repair DNA glycosylase (UNG) (1):
Actinidia13293
